One subsystem of EMBL GEMs Spirochaeta lutea JC230, a genome-scale metabolic model of Spirochaeta lutea JC230: 7 reactions and 7 genes.
The model file names no subsystems; reactions are grouped by the subsystem or pathway that their identifiers have in BiGG, VMH, KEGG or MetaCyc, so a group may be only a fragment of its pathway.

- 2 Fe3+ [extracellular space] + Ubiquinol [cytosol] => 2 Fe2+ [extracellular space] + 2 H+ [extracellular space] + Ubiquinone [cytosol]. Quinon:iron(III) oxidoreductase, no gene assigned.
- 2 Flavodoxin reduced + H+ + NADH + 2 NADP+ <=> 2 Flavodoxin semi oxidized + NAD+ + 2 NADPH in the cytosol. Flavodoxin : nadp reductase, no gene assigned.
- 3 H+ [cytosol] + NADH [cytosol] + Ubiquinone [cytosol] => NAD+ [cytosol] + 2 H+ [extracellular space] + Ubiquinol [cytosol]. NADH dehydrogenase, encoded by WP_037546235.1 or WP_037546236.1 or WP_037546241.1.
- 3 H+ + NADH + Ferredoxin (reduced form 4:2) => 2 H2 + NAD+ + Ferredoxin (oxidized form 4:2) in the cytosol. Ferredoxin NADH linked hydrogenase, encoded by WP_037546236.1 and WP_037546241.1 and WP_037546947.1.
- 2 H2 + NADP+ + Ferredoxin (oxidized form 4:2) <=> 3 H+ + NADPH + Ferredoxin (reduced form 4:2) in the cytosol. Ferredoxin NADPH linked hydrogenase, encoded by WP_037546236.1 and WP_037546241.1 and WP_037546947.1.
- NADH + 2 Rubredoxin oxidized => H+ + NAD+ + 2 Rubredoxin reduced in the cytosol. Rubredoxin oxidoreductase, encoded by WP_037550232.1 and WP_081941968.1.
- 4 H+ + O2 + 4 Rubredoxin reduced => 2 H2O + 4 Rubredoxin oxidized in the cytosol. Rubredoxin oxygen reductase, encoded by WP_037547213.1 and WP_081941968.1.

Subsystem: Energy Metabolism